MapMan bin: Protein homeostasis > protein quality control > mitochondrial Hsp70 chaperone system
Species: Chlamydomonas reinhardtii
Database: MapMan bin assignment (PLAZA 5.0)
Identifier: 19.1.3
Parent bin: Protein homeostasis > protein quality control
Child terms with annotated genes: Protein homeostasis > protein quality control > mitochondrial Hsp70 chaperone system > chaperone (mtHsc70) (1); Protein homeostasis > protein quality control > mitochondrial Hsp70 chaperone system > nucleotide exchange factor (MGE) (1)

Protein homeostasis > protein quality control > mitochondrial Hsp70 chaperone system > chaperone (mtHsc70) (1):
- CHLRE_09g393200v5 (uncharacterized protein)

Protein homeostasis > protein quality control > mitochondrial Hsp70 chaperone system > nucleotide exchange factor (MGE) (1):
- CHLRE_08g370450v5 (uncharacterized protein)
